Organism: Auritidibacter NML130574, genome GCF_003185725.2 (Actinomycetota); 17 of 23 orthologous groups of one pathway present.

- AroG2, 3-deoxy-D-arabino-heptulosonate 7-phosphate (DAHP) synthase (COG3200; EC 2.5.1.54): DCC27_RS04715 (WP_110099314.1, 469 aa)
  D-erythrose 4-phosphate + phosphoenolpyruvate + H2O = 7-phospho-2-dehydro-3-deoxy-D-arabino-heptonate + phosphate
- AroB, 3-dehydroquinate synthetase (COG0337; EC 4.2.3.4): DCC27_RS04135 (WP_110100507.1, 406 aa)
  7-phospho-2-dehydro-3-deoxy-D-arabino-heptonate = 3-dehydroquinate + phosphate
- AroD, 3-dehydroquinate dehydratase (COG0710; EC 4.2.1.10): DCC27_RS03720 (WP_110110161.1, 273 aa)
  3-dehydroquinate = 3-dehydroshikimate + H2O
- AroE, Shikimate 5-dehydrogenase (COG0169; EC 1.1.1.25): DCC27_RS04150 (WP_110100504.1, 312 aa)
  shikimate + NADP(+) = 3-dehydroshikimate + NADPH + H(+)
- AroK, Shikimate kinase (COG0703; EC 2.7.1.71): DCC27_RS04140 (WP_110100506.1, 180 aa)
  shikimate + ATP = 3-phosphoshikimate + ADP + H(+)
- AroA, 5-enolpyruvylshikimate-3-phosphate synthase (COG0128; EC 2.5.1.19): DCC27_RS01515 (WP_110109998.1, 464 aa)
  3-phosphoshikimate + phosphoenolpyruvate = 5-O-(1-carboxyvinyl)-3-phosphoshikimate + phosphate
- AroC, Chorismate synthase (COG0082; EC 4.2.3.5): DCC27_RS04145 (WP_110100505.1, 414 aa)
  5-O-(1-carboxyvinyl)-3-phosphoshikimate = chorismate + phosphate
- PheA, Chorismate mutase (COG1605; EC 5.4.99.5): DCC27_RS01265 (WP_110100247.1, 124 aa)
  chorismate = prephenate
- PheA2, Prephenate dehydratase (COG0077; EC 4.2.1.51): DCC27_RS08805 (WP_110110850.1, 306 aa)
  prephenate + H(+) = 3-phenylpyruvate + CO2 + H2O
- TyrA, Prephenate dehydrogenase (COG0287; EC 1.3.1.12): DCC27_RS04785 (WP_110100588.1, 376 aa)
  prephenate + NAD(+) = 3-(4-hydroxyphenyl)pyruvate + CO2 + NADH
- TrpE, Anthranilate/para-aminobenzoate synthases component I (COG0147): DCC27_RS03135 (WP_110110092.1, 525 aa), DCC27_RS07295 (WP_110110821.1, 768 aa)
- PabA, Anthranilate/para-aminobenzoate synthase component II (glutamine amidotransferase) (COG0512): DCC27_RS02695 (WP_246840120.1, 122 aa), DCC27_RS07295 (WP_110110821.1, 768 aa), DCC27_RS09145 (WP_110099280.1, 197 aa)
- TrpD, Anthranilate phosphoribosyltransferase glycosyltransferase domain (COG0547; EC 2.4.2.18): DCC27_RS03740 (WP_246840133.1, 351 aa)
  N-(5-phospho-beta-D-ribosyl)anthranilate + diphosphate = 5-phospho-alpha-D-ribose 1-diphosphate + anthranilate
- TrpF, Phosphoribosylanthranilate isomerase (COG0135; EC 5.3.1.24): DCC27_RS03230 (WP_168186067.1, 191 aa)
  N-(5-phospho-beta-D-ribosyl)anthranilate = 1-(2-carboxyphenylamino)-1-deoxy-D-ribulose 5-phosphate
- TrpC, Indole-3-glycerol phosphate synthase (COG0134; EC 4.1.1.48): DCC27_RS03150 (WP_110110094.1, 276 aa)
  1-(2-carboxyphenylamino)-1-deoxy-D-ribulose 5-phosphate + H(+) = (1S,2R)-1-C-(indol-3-yl)glycerol 3-phosphate + CO2 + H2O
- TrpA, Tryptophan synthase alpha chain (COG0159; EC 4.2.1.20): DCC27_RS03160 (WP_110101036.1, 267 aa)
  (1S,2R)-1-C-(indol-3-yl)glycerol 3-phosphate + L-serine = D-glyceraldehyde 3-phosphate + L-tryptophan + H2O
- TrpB, Tryptophan synthase beta chain (COG0133; EC 4.2.1.20): DCC27_RS03155 (WP_110110095.1, 437 aa)
  (1S,2R)-1-C-(indol-3-yl)glycerol 3-phosphate + L-serine = D-glyceraldehyde 3-phosphate + L-tryptophan + H2O
Not found in this genome: AroGA (COG2876), AroG1 (COG0722), AroQ (COG0757), AroK2 (COG1685), AroH (COG4401), TrpB2 (COG1350)

Pathway or system: Aromatic amino acid biosynthesis.
